Pathway: beta-Alanine metabolism - Phycicoccus sp. HDW14
KEGG pathway phw00410
Organism: Phycicoccus sp. HDW14 (Prokaryotes > Bacteria > Actinomycetota > Phycicoccus)
Projected from a reference pathway through KEGG orthologs, so not all of it need apply to this organism.
Class: Metabolism > Metabolism of other amino acids

## Reactions
Propanoyl-CoA <=> Propenoyl-CoA. Propanoyl-CoA + Oxygen <=> Propenoyl-CoA + Hydrogen peroxide (R12356, EC 1.3.3.6). Catalysed by acyl-CoA oxidase: G7075_11675.
Propenoyl-CoA <=> 3-Hydroxypropionyl-CoA. 3-Hydroxypropionyl-CoA <=> Propenoyl-CoA + H2O (R03045, EC 4.2.1.17). Catalysed by enoyl-CoA hydratase: G7075_02915.
3-Oxopropanoate => Acetyl-CoA. 3-Oxopropanoate + CoA + NAD+ <=> Acetyl-CoA + CO2 + NADH + H+ (R00705, EC 1.2.1.18, 1.2.1.27). Catalysed by malonate-semialdehyde dehydrogenase (acetylating) / methylmalonate-semialdehyde dehydrogenase: G7075_17100.
3-Oxopropanoate => Acetyl-CoA. 3-Oxopropanoate + CoA + NADP+ <=> Acetyl-CoA + CO2 + NADPH + H+ (R00706, EC 1.2.1.18). Catalysed by malonate-semialdehyde dehydrogenase (acetylating) / methylmalonate-semialdehyde dehydrogenase: G7075_17100.
beta-Alanine <=> 3-Oxopropanoate. beta-Alanine + 2-Oxoglutarate <=> 3-Oxopropanoate + L-Glutamate (R00908, EC 2.6.1.19, 2.6.1.55). Catalysed by 4-aminobutyrate aminotransferase / (S)-3-amino-2-methylpropionate transaminase / 5-aminovalerate transaminase: gabT (G7075_13090); taurine---2-oxoglutarate transaminase: G7075_17730.
beta-Alanine => Pantothenate. ATP + (R)-Pantoate + beta-Alanine <=> AMP + Diphosphate + Pantothenate (R02473, EC 6.3.2.1). Catalysed by pantoate--beta-alanine ligase: G7075_19730.
